# Glyoxylate and dicarboxylate metabolism - Mycoplasmoides genitalium G37
KEGG pathway mge00630
Organism: Mycoplasmoides genitalium G37 (Prokaryotes > Bacteria > Mycoplasmatota > Mycoplasmoides)
The steps and any description are KEGG's general ones. This genome's genes are matched to them by orthology.
Class: Metabolism > Carbohydrate metabolism

Reactions
- Glycine => L-Serine. 5,10-Methylenetetrahydrofolate + Glycine + H2O <=> Tetrahydrofolate + L-Serine (R00945, EC 2.1.2.1). Catalysed by glycine hydroxymethyltransferase: glyA (MG_394).
- Glycine => Ammonia. Glycine + Tetrahydrofolate + NAD+ <=> 5,10-Methylenetetrahydrofolate + Ammonia + CO2 + NADH + H+ (R01221, EC 1.4.1.27). Catalysed by dihydrolipoyl dehydrogenase: lpdA (MG_271).
